Glycerophospholipid metabolism in Cellulomonas iranensis NBRC 101100 JCM 18110
Subsystem of EMBL GEMs Cellulomonas iranensis NBRC 101100 JCM 18110, a genome-scale metabolic model of Cellulomonas iranensis NBRC 101100 JCM 18110. It holds 54 reactions and 12 genes.
The model file names no subsystems; reactions are grouped by the subsystem or pathway that their identifiers have in BiGG, VMH, KEGG or MetaCyc, so a group may be only a fragment of its pathway.

1. 2-acyl-glycerophospho-ethanolamine acyltransferase (n-C12:0)
   2-Acyl-sn-glycero-3-phosphoethanolamine (n-C12:0) + ATP + Dodecanoate (n-C12:0) => AMP + Phosphatidylethanolamine (didodecanoyl, n-C12:0) + Diphosphate  (cytosol)

2. 2-acyl-glycerophospho-ethanolamine acyltransferase (n-C14:0)
   2-Acyl-sn-glycero-3-phosphoethanolamine (n-C14:0) + ATP + Tetradecanoate (n-C14:0) => AMP + Phosphatidylethanolamine (ditetradecanoyl, n-C14:0) + Diphosphate  (cytosol)

3. 2-acyl-glycerophospho-ethanolamine acyltransferase (n-C14:1)
   2-Acyl-sn-glycero-3-phosphoethanolamine (n-C14:1) + ATP + Tetradecenoate (n-C14:1) => AMP + Phosphatidylethanolamine (ditetradec-7-enoyl, n-C14:1) + Diphosphate  (cytosol)

4. 2-acyl-glycerophospho-ethanolamine acyltransferase (n-C16:1)
   2-Acyl-sn-glycero-3-phosphoethanolamine (n-C16:1) + ATP + Hexadecenoate (n-C16:1) => AMP + Phosphatidylethanolamine (dihexadec-9enoyl, n-C16:1) + Diphosphate  (cytosol)

5. 2-acyl-glycerophospho-ethanolamine acyltransferase (n-C18:1)
   2-Acyl-sn-glycero-3-phosphoethanolamine (n-C18:1) + ATP + Octadecenoate (n-C18:1) => AMP + Phosphatidylethanolamine (dioctadec-11-enoyl, n-C18:1) + Diphosphate  (cytosol)

6. Lysophospholipase L2 (2-acylglycerophosphoethanolamine, n-C16:0), EC 3.1.1.5
   2-Acyl-sn-glycero-3-phosphoethanolamine (n-C16:0) + H2O => Sn-Glycero-3-phosphoethanolamine + H+ + Hexadecanoate (n-C16:0)  (cytosol)
   Genes: WP_070320306.1

7. Glycerophosphodiester phosphodiesterase (Glycerophosphoethanolamine), EC 3.1.4.46
   Sn-Glycero-3-phosphoethanolamine + H2O => Ethanolamine + Glycerol 3-phosphate + H+  (cytosol)
   Genes: WP_070319913.1 or WP_082740067.1

8. Glycerol-3-phosphate acyltransferase (C12:0), EC 2.3.1.15
   Dodecanoyl-ACP (n-C12:0ACP) + Glycerol 3-phosphate => 1-dodecanoyl-sn-glycerol 3-phosphate + Acyl carrier protein  (cytosol)

9. 1-tetradecanoyl-sn-glycerol 3-phosphate O-acyltransferase (n-C12:0), EC 2.3.1.51
   1-dodecanoyl-sn-glycerol 3-phosphate + Dodecanoyl-ACP (n-C12:0ACP) => Acyl carrier protein + 1,2-didodecanoyl-sn-glycerol 3-phosphate  (cytosol)
   Genes: WP_070318982.1

10. Glycerol-3-phosphate acyltransferase (C14:0), EC 2.3.1.15
   Glycerol 3-phosphate + Myristoyl-ACP (n-C14:0ACP) => 1-tetradecanoyl-sn-glycerol 3-phosphate + Acyl carrier protein  (cytosol)

11. 1-tetradecanoyl-sn-glycerol 3-phosphate O-acyltransferase (n-C14:0), EC 2.3.1.51
   1-tetradecanoyl-sn-glycerol 3-phosphate + Myristoyl-ACP (n-C14:0ACP) => Acyl carrier protein + 1,2-ditetradecanoyl-sn-glycerol 3-phosphate  (cytosol)
   Genes: WP_070318982.1

12. Glycerol-3-phosphate acyltransferase (C14:1), EC 2.3.1.15
   Glycerol 3-phosphate + Cis-tetradec-7-enoyl-[acyl-carrier protein] (n-C14:1) => 1-tetradec-7-enoyl-sn-glycerol 3-phosphate + Acyl carrier protein  (cytosol)

13. 1-tetradec-7-enoyl-sn-glycerol 3-phosphate O-acyltransferase (n-C14:1), EC 2.3.1.51
   1-tetradec-7-enoyl-sn-glycerol 3-phosphate + Cis-tetradec-7-enoyl-[acyl-carrier protein] (n-C14:1) => Acyl carrier protein + 1,2-ditetradec-7-enoyl-sn-glycerol 3-phosphate  (cytosol)
   Genes: WP_070318982.1

14. Glycerol-3-phosphate acyltransferase (C16:0), EC 2.3.1.15
   Glycerol 3-phosphate + Palmitoyl-ACP (n-C16:0ACP) => 1-hexadecanoyl-sn-glycerol 3-phosphate + Acyl carrier protein  (cytosol)

15. 1-hexadecanoyl-sn-glycerol 3-phosphate O-acyltransferase (n-C16:0), EC 2.3.1.51
   1-hexadecanoyl-sn-glycerol 3-phosphate + Palmitoyl-ACP (n-C16:0ACP) => Acyl carrier protein + 1,2-dihexadecanoyl-sn-glycerol 3-phosphate  (cytosol)
   Genes: WP_070318982.1 or WP_082131365.1 or WP_082740046.1

16. CDP-diacylglycerol synthetase (n-C16:0), EC 2.7.7.41
   CTP + H+ + 1,2-dihexadecanoyl-sn-glycerol 3-phosphate => CDP-1,2-dihexadecanoylglycerol + Diphosphate  (cytosol)
   Genes: WP_052748332.1 or WP_070320607.1

17. Phosphatidylglycerol synthase (n-C16:0), EC 2.7.8.5
   CDP-1,2-dihexadecanoylglycerol + Glycerol 3-phosphate => CMP + H+ + Phosphatidylglycerophosphate (dihexadecanoyl, n-C16:0)  (cytosol)
   Genes: WP_046528141.1 or WP_046528415.1

18. Phosphatidylserine syntase (n-C16:0), EC 2.7.8.8
   CDP-1,2-dihexadecanoylglycerol + L-Serine => CMP + H+ + Phosphatidylserine (dihexadecanoyl, n-C16:0)  (cytosol)

19. Phosphatidylserine decarboxylase (n-C16:0), EC 4.1.1.65
   H+ + Phosphatidylserine (dihexadecanoyl, n-C16:0) => CO2 + Phosphatidylethanolamine (dihexadecanoyl, n-C16:0)  (cytosol)

20. Glycerol-3-phosphate acyltransferase (C16:1), EC 2.3.1.15
   Glycerol 3-phosphate + Cis-hexadec-9-enoyl-[acyl-carrier protein] (n-C16:1) => 1-hexadec-9-enoyl-sn-glycerol 3-phosphate + Acyl carrier protein  (cytosol)

21. 1-hexadec-7-enoyl-sn-glycerol 3-phosphate O-acyltransferase (n-C16:1), EC 2.3.1.51
   1-hexadec-9-enoyl-sn-glycerol 3-phosphate + Cis-hexadec-9-enoyl-[acyl-carrier protein] (n-C16:1) => Acyl carrier protein + 1,2-dihexadec-9-enoyl-sn-glycerol 3-phosphate  (cytosol)
   Genes: WP_070318982.1 or WP_082740046.1

22. Glycerol-3-phosphate acyltransferase (C18:0), EC 2.3.1.15
   Glycerol 3-phosphate + Octadecanoyl-ACP (n-C18:0ACP) => 1-octadecanoyl-sn-glycerol 3-phosphate + Acyl carrier protein  (cytosol)

23. 1-octadecanoyl-sn-glycerol 3-phosphate O-acyltransferase (n-C18:0), EC 2.3.1.51
   1-octadecanoyl-sn-glycerol 3-phosphate + Octadecanoyl-ACP (n-C18:0ACP) => Acyl carrier protein + 1,2-dioctadecanoyl-sn-glycerol 3-phosphate  (cytosol)
   Genes: WP_070318982.1 or WP_082740046.1

24. CDP-diacylglycerol synthetase (n-C18:0), EC 2.7.7.41
   CTP + H+ + 1,2-dioctadecanoyl-sn-glycerol 3-phosphate => CDP-1,2-dioctadecanoylglycerol + Diphosphate  (cytosol)
   Genes: WP_052748332.1

25. Phosphatidylserine syntase (n-C18:0), EC 2.7.8.8
   CDP-1,2-dioctadecanoylglycerol + L-Serine => CMP + H+ + Phosphatidylserine (dioctadecanoyl, n-C18:0)  (cytosol)

26. Phosphatidylserine decarboxylase (n-C18:0), EC 4.1.1.65
   H+ + Phosphatidylserine (dioctadecanoyl, n-C18:0) => CO2 + Phosphatidylethanolamine (dioctadecanoyl, n-C18:0)  (cytosol)

27. Glycerol-3-phosphate acyltransferase (C18:1), EC 2.3.1.15
   Glycerol 3-phosphate + Cis-octadec-11-enoyl-[acyl-carrier protein] (n-C18:1) => 1-octadec-11-enoyl-sn-glycerol 3-phosphate + Acyl carrier protein  (cytosol)

28. 1-octadec-7-enoyl-sn-glycerol 3-phosphate O-acyltransferase (n-C18:1), EC 2.3.1.51
   1-octadec-11-enoyl-sn-glycerol 3-phosphate + Cis-octadec-11-enoyl-[acyl-carrier protein] (n-C18:1) => Acyl carrier protein + 1,2-dioctadec-11-enoyl-sn-glycerol 3-phosphate  (cytosol)
   Genes: WP_070318982.1 or WP_082740046.1

29. Glycerol-3-phosphate dehydrogenase (NAD), EC 1.1.1.94
   Glycerol 3-phosphate + NAD+ <=> Dihydroxyacetone phosphate + H+ + NADH  (cytosol)
   Genes: WP_070320348.1 or WP_070320769.1

30. 2-acyl-glycerophospho-glycerol acyltransferase (n-C16:0)
   2-Acyl-sn-glycero-3-phosphoglycerol (n-C16:0) + ATP + Hexadecanoate (n-C16:0) => AMP + Phosphatidylglycerol (dihexadecanoyl, n-C16:0) + Diphosphate  (cytosol)

31. Lysophospholipase L2 (2-acylglycerophosphoethanolamine, n-C18:0), EC 3.1.1.5
   2-Acyl-sn-glycero-3-phosphoethanolamine (n-C18:0) + H2O => Sn-Glycero-3-phosphoethanolamine + H+ + Octadecanoate (n-C18:0)  (cytosol)
   Genes: WP_070320306.1

32. 2-acyl-glycerophospho-glycerol acyltransferase (n-C18:0)
   2-Acyl-sn-glycero-3-phosphoglycerol (n-C18:0) + ATP + Octadecanoate (n-C18:0) => AMP + Phosphatidylglycerol (dioctadecanoyl, n-C18:0) + Diphosphate  (cytosol)

33. Lysophospholipase L2 (2-acylglycerophosphoglycerol, n-C16:0)
   2-Acyl-sn-glycero-3-phosphoglycerol (n-C16:0) + H2O => Glycerophosphoglycerol + H+ + Hexadecanoate (n-C16:0)  (cytosol)

34. Glycerophosphodiester phosphodiesterase (Glycerophosphoglycerol), EC 3.1.4.46
   Glycerophosphoglycerol + H2O => Glycerol + Glycerol 3-phosphate + H+  (cytosol)
   Genes: WP_070319913.1

35. Phosphatidylglycerol phosphate phosphatase (periplasm, n-C16:0), EC 3.1.3.27
   H2O + Phosphatidylglycerophosphate (dihexadecanoyl, n-C16:0) => Phosphatidylglycerol (dihexadecanoyl, n-C16:0) + Phosphate  (periplasm)

36. Phospholipase A1 (phosphatidylglycerol, n-C16:0) (periplasm)
   H2O + Phosphatidylglycerol (dihexadecanoyl, n-C16:0) => 2-Acyl-sn-glycero-3-phosphoglycerol (n-C16:0) + H+ + Hexadecanoate (n-C16:0)  (periplasm)

37. Phospholipase A1 (phosphatidylethanolamine, n-C12:0) (periplasm)
   H2O + Phosphatidylethanolamine (didodecanoyl, n-C12:0) => 2-Acyl-sn-glycero-3-phosphoethanolamine (n-C12:0) + Dodecanoate (n-C12:0) + H+  (periplasm)

38. Phospholipase A1 (phosphatidylethanolamine, n-C14:0) (periplasm)
   H2O + Phosphatidylethanolamine (ditetradecanoyl, n-C14:0) => 2-Acyl-sn-glycero-3-phosphoethanolamine (n-C14:0) + H+ + Tetradecanoate (n-C14:0)  (periplasm)

39. Phospholipase A1 (phosphatidylethanolamine, n-C14:1) (periplasm)
   H2O + Phosphatidylethanolamine (ditetradec-7-enoyl, n-C14:1) => 2-Acyl-sn-glycero-3-phosphoethanolamine (n-C14:1) + H+ + Tetradecenoate (n-C14:1)  (periplasm)

40. Phospholipase A1 (phosphatidylethanolamine, n-C16:0) (periplasm), EC 3.1.1.32
   H2O + Phosphatidylethanolamine (dihexadecanoyl, n-C16:0) => 2-Acyl-sn-glycero-3-phosphoethanolamine (n-C16:0) + H+ + Hexadecanoate (n-C16:0)  (periplasm)

41. Phospholipase A1 (phosphatidylethanolamine, n-C16:1) (periplasm)
   H2O + Phosphatidylethanolamine (dihexadec-9enoyl, n-C16:1) => 2-Acyl-sn-glycero-3-phosphoethanolamine (n-C16:1) + H+ + Hexadecenoate (n-C16:1)  (periplasm)

42. Phospholipase A1 (phosphatidylethanolamine, n-C18:0) (periplasm), EC 3.1.1.32
   H2O + Phosphatidylethanolamine (dioctadecanoyl, n-C18:0) => 2-Acyl-sn-glycero-3-phosphoethanolamine (n-C18:0) + H+ + Octadecanoate (n-C18:0)  (periplasm)

43. Phospholipase A1 (phosphatidylethanolamine, n-C18:1) (periplasm)
   H2O + Phosphatidylethanolamine (dioctadec-11-enoyl, n-C18:1) => 2-Acyl-sn-glycero-3-phosphoethanolamine (n-C18:1) + H+ + Octadecenoate (n-C18:1)  (periplasm)

44. Phospholipase A1 (phosphatidylglycerol, n-C18:0) (periplasm)
   H2O + Phosphatidylglycerol (dioctadecanoyl, n-C18:0) => 2-Acyl-sn-glycero-3-phosphoglycerol (n-C18:0) + H+ + Octadecanoate (n-C18:0)  (periplasm)

45. Phospholipase A2 (phosphatidate, n-C12:0) (periplasm), EC 3.1.1.4
   H2O + 1,2-didodecanoyl-sn-glycerol 3-phosphate => 1-dodecanoyl-sn-glycerol 3-phosphate + Dodecanoate (n-C12:0) + H+  (periplasm)

46. Lysophospholipase L1 (2-acylglycerophosphotidate, n-C12:0) (periplasm), EC 3.1.1.5
   1-dodecanoyl-sn-glycerol 3-phosphate + H2O => Dodecanoate (n-C12:0) + Glycerol 3-phosphate + H+  (periplasm)

47. Phospholipase A2 (phosphatidate, n-C14:0) (periplasm), EC 3.1.1.4
   H2O + 1,2-ditetradecanoyl-sn-glycerol 3-phosphate => 1-tetradecanoyl-sn-glycerol 3-phosphate + H+ + Tetradecanoate (n-C14:0)  (periplasm)

48. Lysophospholipase L1 (2-acylglycerophosphotidate, n-C14:0) (periplasm), EC 3.1.1.5
   1-tetradecanoyl-sn-glycerol 3-phosphate + H2O => Glycerol 3-phosphate + H+ + Tetradecanoate (n-C14:0)  (periplasm)

49. Phospholipase A2 (phosphatidate, n-C14:1) (periplasm), EC 3.1.1.4
   H2O + 1,2-ditetradec-7-enoyl-sn-glycerol 3-phosphate => 1-tetradec-7-enoyl-sn-glycerol 3-phosphate + H+ + Tetradecenoate (n-C14:1)  (periplasm)

50. Lysophospholipase L1 (2-acylglycerophosphotidate, n-C14:1) (periplasm), EC 3.1.1.5
   1-tetradec-7-enoyl-sn-glycerol 3-phosphate + H2O => Glycerol 3-phosphate + H+ + Tetradecenoate (n-C14:1)  (periplasm)

51. Phospholipase A2 (phosphatidate, n-C16:1) (periplasm)
   H2O + 1,2-dihexadec-9-enoyl-sn-glycerol 3-phosphate => 1-hexadec-9-enoyl-sn-glycerol 3-phosphate + H+ + Hexadecenoate (n-C16:1)  (periplasm)

52. Lysophospholipase L1 (2-acylglycerophosphotidate, n-C16:1) (periplasm)
   1-hexadec-9-enoyl-sn-glycerol 3-phosphate + H2O => Glycerol 3-phosphate + H+ + Hexadecenoate (n-C16:1)  (periplasm)

53. Phospholipase A2 (phosphatidate, n-C18:1) (periplasm)
   H2O + 1,2-dioctadec-11-enoyl-sn-glycerol 3-phosphate => 1-octadec-11-enoyl-sn-glycerol 3-phosphate + H+ + Octadecenoate (n-C18:1)  (periplasm)

54. Lysophospholipase L1 (2-acylglycerophosphotidate, n-C18:1) (periplasm)
   1-octadec-11-enoyl-sn-glycerol 3-phosphate + H2O => Glycerol 3-phosphate + H+ + Octadecenoate (n-C18:1)  (periplasm)

Genes: WP_070318982.1, WP_082131365.1, WP_082740046.1, WP_052748332.1, WP_070320607.1, WP_070320348.1, WP_070320769.1, WP_070319913.1, WP_082740067.1, WP_070320306.1, WP_046528141.1, WP_046528415.1